Tyrosine-protein kinase JAK2 (Jak2, UniProt Q7TQD0)

Organism: Mus musculus
EC: 2.7.10.2

Function
Non-receptor tyrosine kinase involved in various processes such as cell growth, development, differentiation or histone modifications. Mediates essential signaling events in both innate and adaptive immunity. In the cytoplasm, plays a pivotal role in signal transduction via its association with type I receptors such as growth hormone (GHR), prolactin (PRLR), leptin (LEPR), erythropoietin (EPOR), thrombopoietin (THPO); or type II receptors including IFN-alpha, IFN-beta, IFN-gamma and multiple interleukins. Following ligand-binding to cell surface receptors, phosphorylates specific tyrosine residues on the cytoplasmic tails of the receptor, creating docking sites for STATs proteins. Subsequently, phosphorylates the STATs proteins once they are recruited to the receptor. Phosphorylated STATs then form homodimer or heterodimers and translocate to the nucleus to activate gene transcription. For example, cell stimulation with erythropoietin (EPO) during erythropoiesis leads to JAK2 autophosphorylation, activation, and its association with erythropoietin receptor (EPOR) that becomes phosphorylated in its cytoplasmic domain. Then, STAT5 (STAT5A or STAT5B) is recruited, phosphorylated and activated by JAK2. Once activated, dimerized STAT5 translocates into the nucleus and promotes the transcription of several essential genes involved in the modulation of erythropoiesis. Part of a signaling cascade that is activated by increased cellular retinol and that leads to the activation of STAT5 (STAT5A or STAT5B). In addition, JAK2 mediates angiotensin-2-induced ARHGEF1 phosphorylation. Plays a role in cell cycle by phosphorylating CDKN1B. Cooperates with TEC through reciprocal phosphorylation to mediate cytokine-driven activation of FOS transcription. In the nucleus, plays a key role in chromatin by specifically mediating phosphorylation of 'Tyr-41' of histone H3 (H3Y41ph), a specific tag that promotes exclusion of CBX5 (HP1 alpha) from chromatin.

Regulation
Growth hormone receptor activates (+) Tyrosine-protein kinase JAK2
Tyrosine-protein kinase JAK2 activates (+) STAT5A homodimer complex
Tyrosine-protein kinase JAK2 activates (+) STAT5B homodimer complex
Tyrosine-protein kinase JAK2 activates (+) Insulin receptor substrate 1
Suppressor of cytokine signaling 1 inhibits (-) Tyrosine-protein kinase JAK2
protein tyrosine phosphatase, non-receptor type 6 inhibits (-) Tyrosine-protein kinase JAK2
[Erythropoietin:Erythropoietin receptor:1-phosphatidylinositol 4,5-bisphosphate phosphodiesterase gamma-1:Tyrosine-protein kinase JAK2:Tyrosine-protein phosphatase non-receptor type 6] activates (+) STAT5A homodimer complex
1-phosphatidylinositol 4,5-bisphosphate phosphodiesterase gamma-1 activates (+) [Erythropoietin:Erythropoietin receptor:1-phosphatidylinositol 4,5-bisphosphate phosphodiesterase gamma-1:Tyrosine-protein kinase JAK2:Tyrosine-protein phosphatase non-receptor type 6]
STAT5A homodimer complex activates (+) [Erythropoietin:Erythropoietin receptor:1-phosphatidylinositol 4,5-bisphosphate phosphodiesterase gamma-1:Tyrosine-protein kinase JAK2:Tyrosine-protein phosphatase non-receptor type 6]
[Erythropoietin:Erythropoietin receptor:1-phosphatidylinositol 4,5-bisphosphate phosphodiesterase gamma-1:Tyrosine-protein kinase JAK2:Tyrosine-protein phosphatase non-receptor type 6] activates (+) SHC-transforming protein 1